A KEGG organism pathway
Organism: Pseudomonas shahriarae (Prokaryotes > Bacteria > other Gammaproteobacteria > Pseudomonas)
Genes are placed on KEGG's reference pathway by orthology. The organism may not use every step.

Reactions:
  5-Oxoproline => L-Glutamate. ATP + 5-Oxoproline + 2 H2O <=> ADP + Orthophosphate + L-Glutamate (R00251, EC 3.5.2.9). Catalysed by 5-oxoprolinase (ATP-hydrolysing) subunit A: HU773_007800, HU773_015775; 5-oxoprolinase (ATP-hydrolysing) subunit B: pxpB (HU773_007805); 5-oxoprolinase (ATP-hydrolysing) subunit C: HU773_007810.
  Glutathione => Cys-Gly + L-Glutamate. Glutathione + H2O <=> Cys-Gly + L-Glutamate (R00494, EC 3.4.19.13). Catalysed by gamma-glutamyltranspeptidase / glutathione hydrolase: ggt (HU773_005035), ggt (HU773_012060).
  Glutathione + L-Amino acid => (5-L-Glutamyl)-L-amino acid + Cys-Gly. Glutathione + L-Amino acid <=> Cys-Gly + (5-L-Glutamyl)-L-amino acid (R01262, EC 2.3.2.2). Catalysed by gamma-glutamyltranspeptidase / glutathione hydrolase: ggt.
  R-S-Glutathione => R-S-Cysteinylglycine + L-Glutamate. R-S-Glutathione + H2O <=> R-S-Cysteinylglycine + L-Glutamate (R03916, EC 2.3.2.2). Catalysed by gamma-glutamyltranspeptidase / glutathione hydrolase: ggt.
  Glutathione <=> Cys-Gly + 5-Oxoproline (R11861, EC 4.3.2.7). Catalysed by glutathione-specific gamma-glutamylcyclotransferase: HU773_026980.

This pathway is Glutathione metabolism - Pseudomonas shahriarae.
KEGG pathway pshh00480
Class: Metabolism > Metabolism of other amino acids

Modules complete in this genome:
  Glutathione biosynthesis, glutamate => glutathione (M00118)
